Protein lipoylation via endogenous pathway in Chitinophaga skermanii

Class: Protein modification. Proteins placed by automatic annotation (unreviewed entries).

Sub-pathway: protein N(6)-(lipoyl)lysine from octanoyl-[acyl-carrier-protein]
Step 1 of 2: lipoyl(octanoyl) transferase (EC 2.3.1.181). Genes: lipB (LX64_03589, A0A327QDC3)
  octanoyl-[ACP] + L-lysyl-[protein] = N(6)-octanoyl-L-lysyl-[protein] + holo-[ACP] + H(+) [RHEA:17665]
Step 2 of 2: lipoyl synthase (EC 2.8.1.8). Genes: lipA (LX64_03527, A0A327QF50)
  [[Fe-S] cluster scaffold protein carrying a second [4Fe-4S](2+) cluster] + N(6)-octanoyl-L-lysyl-[protein] + 2 oxidized [2Fe-2S]-[ferredoxin] + 2 S-adenosyl-L-methionine + 4 H(+) = [[Fe-S] cluster scaffold protein] + N(6)-[(R)-dihydrolipoyl]-L-lysyl-[protein] + 4 Fe(3+) + 2 hydrogen sulfide + 2 5'-deoxyadenosine + 2 L-methionine + 2 reduced [2Fe-2S]-[ferredoxin] [RHEA:16585]
